Cell wall biosynthesis in Haemophilus influenzae 477
Subsystem of AGORA2 Haemophilus influenzae 477, a genome-scale metabolic model of Haemophilus influenzae 477, version 2.01. It holds 41 reactions and 16 genes.
Reactions are grouped by the subsystem they have in other AGORA2 strains.

1. glucosamine-1-phosphate N-acetyltransferase, EC 2.3.1.157
   Acetyl-CoA + D-Glucosamine 1-phosphate => N-Acetyl-D-glucosamine 1-phosphate + CoA + H+  (cytoplasm)
   Genes: Haemophilus_influenzae_477__.RAST.CDS.1719 and Haemophilus_influenzae_477__.RAST.CDS.1719

2. glutamine synthetase (uaaAgld), EC 6.3.1.2
   ATP + Ammonium + Undecaprenyl-diphospho-N-acetylmuramoyl-(N-acetylglucosamine)-L-alanyl-D-glutamyl-L-lysyl-D-alanyl-D-alanine => ADP + H+ + phosphate + Undecaprenyl-diphospho-N-acetylmuramoyl-(N-acetylglucosamine)-L-alanyl-D-glutaminyl-L-lysyl-D-alanyl-D-alanine  (cytoplasm)
   Genes: Haemophilus_influenzae_477__.RAST.CDS.853

3. Hexadecanoyl(palmitoyl)-glycerol-3-phosphate O-acyltransferase
   Glycerol 3-phosphate + fa6coa,Iso-C16:0 CoA Isohexadecanoyl-CoA <=> 1-hexadecanoyl-sn-glycerol 3-phosphate + CoA  (cytoplasm)
   Genes: Haemophilus_influenzae_477__.RAST.CDS.976 or (Haemophilus_influenzae_477__.RAST.CDS.1290 and unknown gene)

4. phosphoglucosamine mutase, EC 5.4.2.10
   D-Glucosamine 1-phosphate <=> D-Glucosamine 6-phosphate  (cytoplasm)
   Genes: Haemophilus_influenzae_477__.RAST.CDS.183

5. Polyglycerol-phosphate alpha-glucosyltransferase
   Prenol-45n teichoic acid + 45 UDPglucose <=> 45 H+ + Prenol-45n teichoic acid-glucose substituted + 45 UDP  (cytoplasm)
   Genes: Haemophilus_influenzae_477__.RAST.CDS.37

6. Stearoyl-glycerol-3-phosphate O-acyltransferase
   Glycerol 3-phosphate + Stearoyl-CoA (n-C18:0CoA) => 1-octadecanoyl-sn-glycerol 3-phosphate + CoA  (cytoplasm)
   Genes: Haemophilus_influenzae_477__.RAST.CDS.976 or (Haemophilus_influenzae_477__.RAST.CDS.1290 and unknown gene)

7. Tetradecanoyl-CoA(myristoyl)-glycerol-3-phosphate O-acyltransferase
   Glycerol 3-phosphate + Tetradecanoyl-CoA (n-C14:0CoA) <=> 1-tetradecanoyl-sn-glycerol 3-phosphate + CoA  (cytoplasm)
   Genes: Haemophilus_influenzae_477__.RAST.CDS.976 or (unknown gene and Haemophilus_influenzae_477__.RAST.CDS.1290)

8. DTDP-4-Dehydrorhamnose 3, 5-Epimerase, EC 5.1.3.13
   dTDP-4-dehydro-6-deoxy-alpha-D-glucose(2-) => dTDP-4-dehydro-6-deoxy-L-mannose(2-)  (cytoplasm)

9. Myristoyl-lipoteichoic acid synthesis n=24 linked glucose substituted
   Myristoyllipoteichoic acid (n=24), linked, unsubstituted + 24 UDPglucose <=> 24 H+ + Myristoyllipoteichoic acid (n=24), linked, glucose substituted + 24 UDP  (cytoplasm)
   Genes: Haemophilus_influenzae_477__.RAST.CDS.37

10. Palmitoyl-lipoteichoic acid synthesis n=24 linked glucose substituted
   Palmitoyllipoteichoic acid (n=24), linked, unsubstituted + 24 UDPglucose <=> 24 H+ + Palmitoyllipoteichoic acid (n=24), linked, glucose substituted + 24 UDP  (cytoplasm)
   Genes: Haemophilus_influenzae_477__.RAST.CDS.37

11. Stearoyl-lipoteichoic acsd synthesis n=24 linked glucose substituted
   Stearoyllipoteichoic acid (n=24), linked, unsubstituted + 24 UDPglucose <=> 24 H+ + Stearoyllipoteichoic acid (n=24), linked, glucose substituted + 24 UDP  (cytoplasm)
   Genes: Haemophilus_influenzae_477__.RAST.CDS.37

12. Anteisopentadecanoyl-lipoteichoic acid synthesis n=24 linked glucose substituted
   Anteisopentadecanoyllipoteichoic acid (n=24), linked, unsubstituted + 24 UDPglucose <=> Anteisopentadecanoyllipoteichoic acid (n=24), linked, glucose substituted + 24 H+ + 24 UDP  (cytoplasm)
   Genes: Haemophilus_influenzae_477__.RAST.CDS.37

13. Anteisoheptadecanoyl-lipoteichoic acid synthesis n=24 linked glucose substituted
   Anteisoheptadecanoyllipoteichoic acid (n=24), linked, unsubstituted + 24 UDPglucose <=> Anteisoheptadecanoyllipoteichoic acid (n=24), linked, glucose substituted + 24 H+ + 24 UDP  (cytoplasm)
   Genes: Haemophilus_influenzae_477__.RAST.CDS.37

14. Isotetradecanoyl-lipoteichoic acid synthesis n=24 linked glucose substituted
   Isotetradecanoyllipoteichoic acid (n=24), linked, unsubstituted + 24 UDPglucose <=> 24 H+ + Isotetradecanoyllipoteichoic acid (n=24), linked, glucose substituted + 24 UDP  (cytoplasm)
   Genes: Haemophilus_influenzae_477__.RAST.CDS.37

15. Isopentadecanoyl-lipoteichoic acid synthesis n=24 linked glucose substituted
   Isopentadecanoyllipoteichoic acid (n=24), linked, unsubstituted + 24 UDPglucose <=> 24 H+ + Isopentadecanoyllipoteichoic acid (n=24), linked, glucose substituted + 24 UDP  (cytoplasm)
   Genes: Haemophilus_influenzae_477__.RAST.CDS.37

16. Isohexadecanoyl-lipoteichoic acid synthesis n=24 linked glucose substituted
   Isohexadecanoyllipoteichoic acid (n=24), linked, unsubstituted + 24 UDPglucose <=> 24 H+ + Isohexadecanoyllipoteichoic acid (n=24), linked, glucose substituted + 24 UDP  (cytoplasm)
   Genes: Haemophilus_influenzae_477__.RAST.CDS.37

17. Isoheptadecanoyl-lipoteichoic acid synthesis n=24 linked glucose substituted
   Isoheptadecanoyllipoteichoic acid (n=24), linked, unsubstituted + 24 UDPglucose <=> 24 H+ + Isoheptadecanoyllipoteichoic acid (n=24), linked, glucose substituted + 24 UDP  (cytoplasm)
   Genes: Haemophilus_influenzae_477__.RAST.CDS.37

18. myristoyl-lipoteichoic acid synthesis (n=24), linked, N-acetylglucosamine substituted, EC 2.7.8.-
   Myristoyllipoteichoic acid (n=24), linked, unsubstituted + 24 UDP-N-acetyl-alpha-D-glucosamine(2-) <=> 24 H+ + Myristoyllipoteichoic acid (n=24), linked, N-acetyl-D-glucosamine + 24 UDP  (cytoplasm)
   Genes: Haemophilus_influenzae_477__.RAST.CDS.19

19. palmitoyl-lipoteichoic acid synthesis (n=24), linked, N-acetylglucosamine substituted, EC 2.7.8.-
   Palmitoyllipoteichoic acid (n=24), linked, unsubstituted + 24 UDP-N-acetyl-alpha-D-glucosamine(2-) <=> 24 H+ + Palmitoyllipoteichoic acid (n=24), linked, N-acetyl-D-glucosamine + 24 UDP  (cytoplasm)
   Genes: Haemophilus_influenzae_477__.RAST.CDS.19

20. stearoyl-lipoteichoic acid synthesis (n=24), linked, N-acetylglucosamine substituted, EC 2.7.8.-
   Stearoyllipoteichoic acid (n=24), linked, unsubstituted + 24 UDP-N-acetyl-alpha-D-glucosamine(2-) <=> 24 H+ + Stearoyllipoteichoic acid (n=24), linked, N-acetyl-D-glucosamine + 24 UDP  (cytoplasm)
   Genes: Haemophilus_influenzae_477__.RAST.CDS.19

21. anteisopentadecanoyl-lipoteichoic acid synthesis (n=24), linked, N-acetylglucosamine substituted, EC 2.7.8.-
   Anteisopentadecanoyllipoteichoic acid (n=24), linked, unsubstituted + 24 UDP-N-acetyl-alpha-D-glucosamine(2-) <=> Anteisopentadecanoyllipoteichoic acid (n=24), linked, N-acetyl-D-glucosamine + 24 H+ + 24 UDP  (cytoplasm)
   Genes: Haemophilus_influenzae_477__.RAST.CDS.19

22. anteisoheptadecanoyl-lipoteichoic acid synthesis (n=24), linked, N-acetylglucosamine substituted, EC 2.7.8.-
   Anteisoheptadecanoyllipoteichoic acid (n=24), linked, unsubstituted + 24 UDP-N-acetyl-alpha-D-glucosamine(2-) <=> Anteisoheptadecanoyllipoteichoic acid (n=24), linked, N-acetyl-D-glucosamine + 24 H+ + 24 UDP  (cytoplasm)
   Genes: Haemophilus_influenzae_477__.RAST.CDS.19

23. isotetradecanoyl-lipoteichoic acid synthesis (n=24), linked, N-acetylglucosamine substituted, EC 2.7.8.-
   Isotetradecanoyllipoteichoic acid (n=24), linked, unsubstituted + 24 UDP-N-acetyl-alpha-D-glucosamine(2-) <=> 24 H+ + Isotetradecanoyllipoteichoic acid (n=24), linked, N-acetyl-D-glucosamine + 24 UDP  (cytoplasm)
   Genes: Haemophilus_influenzae_477__.RAST.CDS.19

24. isopentadecanoyl-lipoteichoic acid synthesis (n=24), linked, N-acetylglucosamine substituted, EC 2.7.8.-
   Isopentadecanoyllipoteichoic acid (n=24), linked, unsubstituted + 24 UDP-N-acetyl-alpha-D-glucosamine(2-) <=> 24 H+ + Isopentadecanoyllipoteichoic acid (n=24), linked, N-acetyl-D-glucosamine + 24 UDP  (cytoplasm)
   Genes: Haemophilus_influenzae_477__.RAST.CDS.19

25. isohexadecanoyl-lipoteichoic acid synthesis (n=24), linked, N-acetylglucosamine substituted, EC 2.7.8.-
   Isohexadecanoyllipoteichoic acid (n=24), linked, unsubstituted + 24 UDP-N-acetyl-alpha-D-glucosamine(2-) <=> 24 H+ + Isohexadecanoyllipoteichoic acid (n=24), linked, N-acetyl-D-glucosamine + 24 UDP  (cytoplasm)
   Genes: Haemophilus_influenzae_477__.RAST.CDS.19

26. isoheptadecanoyl-lipoteichoic acid synthesis (n=24), linked, N-acetylglucosamine substituted, EC 2.7.8.-
   Isoheptadecanoyllipoteichoic acid (n=24), linked, unsubstituted + 24 UDP-N-acetyl-alpha-D-glucosamine(2-) <=> 24 H+ + Isoheptadecanoyllipoteichoic acid (n=24), linked, N-acetyl-D-glucosamine + 24 UDP  (cytoplasm)
   Genes: Haemophilus_influenzae_477__.RAST.CDS.19

27. UDP-N-acetylenolpyruvoylglucosamine reductase, EC 1.1.1.158
   H+ + NADPH + UDP-N-acetyl-3-O-(1-carboxyvinyl)-D-glucosamine => NADP+ + UDP-N-acetylmuramate  (cytoplasm)
   Genes: Haemophilus_influenzae_477__.RAST.CDS.1292

28. UDP-N-acetylmuramoyl-L-alanine synthetase, EC 6.3.2.8
   L-alanine + ATP + UDP-N-acetylmuramate => ADP + H+ + phosphate + UDP-N-acetylmuramoyl-L-alanine  (cytoplasm)
   Genes: Haemophilus_influenzae_477__.RAST.CDS.610

29. UDP-N-acetylmuramoyl-L-alanyl-D-glutamate synthetase, EC 6.3.2.9
   ATP + D-Glutamate + UDP-N-acetylmuramoyl-L-alanine => ADP + H+ + phosphate + UDP-N-acetylmuramoyl-L-alanyl-D-glutamate  (cytoplasm)
   Genes: Haemophilus_influenzae_477__.RAST.CDS.613

30. UDP-N-acetylmuramoyl-L-alanyl-D-glutamyl-meso-2,6-diaminopimelate synthetase, EC 6.3.2.13
   meso-2,6-Diaminoheptanedioate + ATP + UDP-N-acetylmuramoyl-L-alanyl-D-glutamate => ADP + H+ + phosphate + UDP-N-acetylmuramoyl-L-alanyl-D-gamma-glutamyl-meso-2,6-diaminopimelate  (cytoplasm)
   Genes: Haemophilus_influenzae_477__.RAST.CDS.616

31. UDP-N-acetylmuramoyl-L-alanyl-D-glutamyl-meso-2,6-diaminopimeloyl-D-alanyl-D-alanine synthetase, EC 6.3.2.15
   D-Alanyl-D-alanine + ATP + UDP-N-acetylmuramoyl-L-alanyl-D-gamma-glutamyl-meso-2,6-diaminopimelate => ADP + H+ + phosphate + UDP-N-acetylmuramoyl-L-alanyl-D-glutamyl-meso-2,6-diaminopimeloyl-D-alanyl-D-alanine  (cytoplasm)

32. phospho-N-acetylmuramoyl-pentapeptide-transferase (meso-2,6-diaminopimelate), EC 2.7.8.13
   Undecaprenyl phosphate + UDP-N-acetylmuramoyl-L-alanyl-D-glutamyl-meso-2,6-diaminopimeloyl-D-alanyl-D-alanine => Undecaprenyl-diphospho-N-acetylmuramoyl-L-alanyl-D-glutamyl-meso-2,6-diaminopimeloyl-D-alanyl-D-alanine + UMP  (cytoplasm)
   Genes: Haemophilus_influenzae_477__.RAST.CDS.614

33. UDP-N-acetylglucosamine-N-acetylmuramyl-(pentapeptide)pyrophosphoryl-undecaprenol N-acetylglucosamine transferase, EC 2.4.1.227
   UDP-N-acetyl-alpha-D-glucosamine(2-) + Undecaprenyl-diphospho-N-acetylmuramoyl-L-alanyl-D-glutamyl-meso-2,6-diaminopimeloyl-D-alanyl-D-alanine => H+ + Undecaprenyl-diphospho-N-acetylmuramoyl-(N-acetylglucosamine)-L-ala-D-glu-meso-2,6-diaminopimeloyl-D-ala-D-ala + UDP  (cytoplasm)
   Genes: Haemophilus_influenzae_477__.RAST.CDS.611

34. glutamine synthetase (uaagmda), EC 6.3.1.2
   ATP + Ammonium + Undecaprenyl-diphospho-N-acetylmuramoyl-(N-acetylglucosamine)-L-ala-D-glu-meso-2,6-diaminopimeloyl-D-ala-D-ala => ADP + H+ + phosphate + Undecaprenyl-diphospho-N-acetylmuramoyl-(N-acetylglucosamine)-L-alanyl-D-glutaminyl-meso-2,6-diaminopimeloyl-D-alanyl-D-alanine  (cytoplasm)
   Genes: Haemophilus_influenzae_477__.RAST.CDS.853

35. Peptidoglycan subunit synthesis
   Peptidoglycan polymer (n-1 subunits) + H+ + Undecaprenyl-diphospho-N-acetylmuramoyl-(N-acetylglucosamine)-L-ala-D-glu-meso-2,6-diaminopimeloyl-D-ala-D-ala => Peptidoglycan polymer (n subunits) + CO2 + Undecaprenyl diphosphate  (cytoplasm)
   Genes: Haemophilus_influenzae_477__.RAST.CDS.14 or Haemophilus_influenzae_477__.RAST.CDS.1537

36. undecaprenyl-diphosphatase, EC 3.6.1.27
   H2O + Undecaprenyl diphosphate => H+ + phosphate + Undecaprenyl phosphate  (cytoplasm)

37. UDP-N-acetylglucosamine:undecaprenylphosphate N-acetylglucosamine -1-phosphate transferase, EC 2.7.8.33
   UDP-N-acetyl-alpha-D-glucosamine(2-) + Undecaprenyl phosphate => UMP + Undecaprenyl diphospho N-acetyl-glucosamine  (cytoplasm)
   Genes: Haemophilus_influenzae_477__.RAST.CDS.19

38. phospho-N-acetylmuramoyl-pentapeptide-transferase (gamma-glutamate), EC 2.7.8.13
   UDP-N-acetylmuramoyl-L-alanyl-gamma-D-glutamyl-L-lysyl-D-alanyl-D-alanine + Undecaprenyl phosphate => Undecaprenyl-diphospho-N-acetylmuramoyl-L-alanyl-gamma-D-glutamyl-L-lysyl-D-alanyl-D-alanine + UMP  (cytoplasm)
   Genes: Haemophilus_influenzae_477__.RAST.CDS.614

39. UDP-N-acetylglucosamine-N-acetylmuramyl-(pentapeptide)pyrophosphoryl-undecaprenol N-acetylglucosamine transferase, EC 2.4.1.227
   Undecaprenyl-diphospho-N-acetylmuramoyl-L-alanyl-gamma-D-glutamyl-L-lysyl-D-alanyl-D-alanine + UDP-N-acetyl-alpha-D-glucosamine(2-) => H+ + Undecaprenyl-diphospho-N-acetylmuramoyl-(N-acetylglucosamine)-L-alanyl-gamma-D-glutamyl-L-lysyl-D-alanyl-D-alanine + UDP  (cytoplasm)
   Genes: Haemophilus_influenzae_477__.RAST.CDS.611

40. glutamine synthetase (uaaGgla), EC 6.3.1.2
   ATP + Ammonium + Undecaprenyl-diphospho-N-acetylmuramoyl-(N-acetylglucosamine)-L-alanyl-gamma-D-glutamyl-L-lysyl-D-alanyl-D-alanine => ADP + H+ + phosphate + Undecaprenyl-diphospho-N-acetylmuramoyl-(N-acetylglucosamine)-L-alanyl-D-isoglutaminyl-L-lysyl-D-alanyl-D-alanine  (cytoplasm)
   Genes: Haemophilus_influenzae_477__.RAST.CDS.853

41. Undecaprenyl diphosphate synthase, EC 2.5.1.31
   Farnesyl diphosphate + 8 Isopentenyl diphosphate => 8 Diphosphate + Undecaprenyl diphosphate  (cytoplasm)
   Genes: Haemophilus_influenzae_477__.RAST.CDS.804